One subsystem of AGORA2 Fusobacterium necrophorum subsp funduliforme Fnf 1007, a genome-scale metabolic model of Fusobacterium necrophorum subsp funduliforme Fnf 1007, version 2.01: 6 reactions and 9 genes.

1. Alanyl Aminopeptidase (Cys-Gly), EC 3.4.11.1, 3.4.11.2, 3.4.11.23, 3.4.13.-, 3.4.13.18
   L-cysteinylglycine + H2O => L-cysteine + Glycine  (cytosol)
   Genes: HMPREF1127_RS04280 or HMPREF1127_RS10120 or (HMPREF1127_RS04635 or HMPREF1127_RS02665) or HMPREF1127_RS02735
   Rhea 28786; KEGG R00899; MetaNetX MNXR95828

2. Gamma-glutamyltransferase, EC 2.3.2.2
   L-cysteinylglycine + L-glutamate => Reduced glutathione + H2O  (cytosol)
   MetaNetX MNXR31648

3. glutathione:NADP+ oxidoreductase (CoA-acylating)
   CoA + Reduced glutathione + NADP+ <=> CoA-glutathione + NADPH  (cytosol)
   Genes: HMPREF1127_RS07580 or WP_005963510.1

4. Glutathione: 15-HPETE oxidoreductase
   15(S)-HPETE(1-) + 2 Reduced glutathione <=> Oxidized glutathione + H2O + (15S)-15-Hydroxy-5,8,11-cis-13-trans-eicosatetraenoate  (cytosol)
   Genes: WP_005955804.1

5. Glutathione Peroxidase, EC 1.11.1.9
   2 Reduced glutathione + Hydrogen peroxide => Oxidized glutathione + 2 H2O  (cytosol)
   Genes: WP_005955804.1 or WP_005955804.1
   MetaNetX MNXR2828

6. trypanothione:hydroperoxide oxidoreductase
   N1,N8-Bis(glutathionyl)spermidine + Hydroperoxide <=> H2O + ROH + Trypanothione disulfide  (cytosol)
   Genes: WP_005960511.1

Subsystem: Glutathione metabolism